Organism: Rattus norvegicus (translated from human by orthology)

Regulation collected from pathway and interaction resources:
Binding partners, no direction known: [this gene product] [HINT, HPRD, InnateDB; PMID 15140887, 16354652, 16641493]

Target: Pglyrp3
Identifier: D3ZYV3